Phagosome - Actinia tenebrosa (Australian red waratah sea anemone)
KEGG pathway aten04145
Organism: Actinia tenebrosa (Australian red waratah sea anemone) (Eukaryotes > Animals > other Eumetazoa > Cnidarians)
Projected from a reference pathway through KEGG orthologs, so not all of it need apply to this organism.
Class: Cellular Processes > Transport and catabolism

Interactions and regulation (reference wiring, genes placed by orthology)
- The complex of 116305142 [EEA1] + 116296690 [RAB5B] binds 116307928 [PIK3C3].

Genes
- 116304659: vesicle-associated membrane protein 3-like [K13505]
- 116301916: actin, cytoplasmic-like [K05692]
- 116295043: actin, cytoplasmic type 5 [K05692]
- 116295044: actin, cytoplasmic 1-like [K05692]
- 116305986: actin, cytoplasmic-like [K05692]
- 116293970: coronin-1A-like [K13882]
- 116291981: syntaxin-18-like [K08492]
- 116308260: vesicle-trafficking protein SEC22b-like [K08517]
- 116305295: uncharacterized protein LOC116305295 [K06752]
- 116296690: ras-related protein Rab-5B-like [K07888]
- 116305142: early endosome antigen 1-like [K12478]
- 116307928: phosphatidylinositol 3-kinase catalytic subunit type 3-like isoform X1 [K00914; EC 2.7.1.137]
- 116299512: hepatocyte growth factor-regulated tyrosine kinase substrate-like [K12182]
- 116298244: V-type proton ATPase catalytic subunit A-like [K02145; EC 7.1.2.2]
- 116297210: V-type proton ATPase subunit [K02147]
- 116298391: V-type proton ATPase subunit [K02148]
